Organism: Cenchrus purpureus
Source: MapMan bin assignment (PLAZA 5.0)

Genes assigned to this bin (7):
GWHGAORA003309 GWHGAORA026386 GWHGAORA026398 GWHGAORA027449 GWHGAORA038273 GWHGAORA054687 GWHGAORA055893

MapMan bin: Nucleotide metabolism > pyrimidines > catabolism > alanine aminotransferase (PYD4)
Identifier: 6.2.4.6
Parent bin: Nucleotide metabolism > pyrimidines > catabolism
